One subsystem of EMBL GEMs Frankia elaeagni BMG5 12, a genome-scale metabolic model of Frankia elaeagni BMG5 12: 6 reactions and 1 gene.
The model file names no subsystems; reactions are grouped by the subsystem or pathway that their identifiers have in BiGG, VMH, KEGG or MetaCyc, so a group may be only a fragment of its pathway.

1. 3 Hydroxyacyl ACPCoA Transacylase
   (R)-3-Hydroxydodecanoyl-[acyl-carrier protein] + CoA ⇌ Acyl carrier protein + (R)-3-Hydroxydodecanoyl-CoA  (cytosol)

2. 3 Hydroxyacyl ACPCoA Transacylase
   (R)-3-Hydroxytetradecanoyl-[acyl-carrier protein] + CoA ⇌ Acyl carrier protein + (R)-3-hydroxytetradecanoyl-coa  (cytosol)

3. 3 Hydroxyacyl ACPCoA Transacylase
   (R)-3-Hydroxyhexanoyl-[acyl-carrier protein] + CoA ⇌ Acyl carrier protein + (R)-Hydroxyhexanoyl-CoA  (cytosol)

4. 3R  3 Hydroxyacyl CoANADP oxidoreductase, EC 1.1.1.36
   3-Oxohexanoyl-CoA + H+ + NADPH ⇌ NADP+ + (R)-Hydroxyhexanoyl-CoA  (cytosol)
   Genes: WP_018636982.1

5. 3R  3 Hydroxyacyl CoANADP oxidoreductase, EC 1.1.1.36
   3-Oxotetradecanoyl-CoA + H+ + NADPH ⇌ NADP+ + (R)-3-hydroxytetradecanoyl-coa  (cytosol)
   Genes: WP_018636982.1

6. R  Hydroxyacyl CoANADP oxidoreductase
   3-Oxododecanoyl-CoA + H+ + NADPH ⇌ NADP+ + (R)-3-Hydroxydodecanoyl-CoA  (cytosol)
   Genes: WP_018636982.1

Subsystem: PHAs Metabolism